A KEGG organism pathway
Organism: Sylvia atricapilla (blackcap) (Eukaryotes > Animals > Birds > Passeriformes)
The steps and any description are KEGG's general ones. This genome's genes are matched to them by orthology.
Only part of this genome's gene assignments is listed here.

Reaction sequence 1 (genes listed for only part of it):
Step 1: [Protein]-L-serine + UDP-N-acetyl-D-galactosamine => Tn antigen. UDP-N-acetyl-D-galactosamine + [Protein]-L-serine <=> UDP + Tn antigen (R05907, EC 2.4.1.41). Catalysed by polypeptide N-acetylgalactosaminyltransferase: GALNT11 (136358457), GALNT2 (136359278), GALNT14 (136359574), GALNT7 (136360389), GALNTL6 (136360390), GALNT4 (136361389), GALNT15 (136361527), GALNT18 (136362215), GALNT16 (136362640), GALNT3 (136363542), GALNT13 (136363753), GALNT1 (136366200), GALNT12 (136366518), GALNT10 (136367517), GALNT9 (136368953), GALNT17 (136369971), GALNT6 (136372840).
Step 2: Tn antigen => Thomsen-Friedenreich antigen. UDP-D-galactose + Tn antigen <=> UDP + Thomsen-Friedenreich antigen (R05908, EC 2.4.1.122). Catalysed by glycoprotein-N-acetylgalactosamine 3-beta-galactosyltransferase: C1GALT1 (136360571); C1GALT1-specific chaperone 1: 136373580.
Step 3: Thomsen-Friedenreich antigen => (Gal)1 (GalNAc)1 (GlcNAc)1 (Ser/Thr)1. UDP-N-acetyl-D-glucosamine + Thomsen-Friedenreich antigen <=> UDP + G00025 (R05912, EC 2.4.1.102). Catalysed by beta-1,3-galactosyl-O-glycosyl-glycoprotein beta-1,6-N-acetylglucosaminyltransferase: GCNT1 (136373564); N-acetylglucosaminyltransferase 3, mucin type: GCNT3 (136366793); beta-1,6-N-acetylglucosaminyltransferase 4: GCNT4 (136373702).
Step 4: From the product of step 1: Tn antigen => (GalNAc)1 (GlcNAc)1 (Ser/Thr)1. Reaction R05909.
Step 5: (GalNAc)1 (GlcNAc)1 (Ser/Thr)1 => (GalNAc)1 (GlcNAc)2 (Ser/Thr)1. UDP-N-acetyl-D-glucosamine + G00028 <=> UDP + G00029 (R05915, EC 2.4.1.148). Catalysed by N-acetylglucosaminyltransferase 3, mucin type: GCNT3.
Step 6: From the product of step 1: Tn antigen => (GalNAc)1 (GlcNAc)1 (Ser/Thr)1. UDP-N-acetyl-D-glucosamine + Tn antigen <=> UDP + G00031 (R05910, EC 2.4.1.102). Catalysed by beta-1,3-galactosyl-O-glycosyl-glycoprotein beta-1,6-N-acetylglucosaminyltransferase: GCNT1.

Further reactions:
* Tn antigen => Sialyl-Tn antigen. CMP-N-acetylneuraminate + Tn antigen <=> CMP + Sialyl-Tn antigen (R05911, EC 2.4.3.3). Catalysed by alpha-N-acetylgalactosaminide alpha-2,6-sialyltransferase (sialyltransferase 7A): ST6GALNAC1 (136369306).
* Thomsen-Friedenreich antigen => Sialyl T antigen. CMP-N-acetylneuraminate + Thomsen-Friedenreich antigen <=> CMP + Sialyl T antigen (R05913, EC 2.4.3.4). Catalysed by beta-galactoside alpha-2,3-sialyltransferase (sialyltransferase 4A): ST3GAL1 (136371969); beta-galactoside alpha-2,3-sialyltransferase (sialyltransferase 4B): ST3GAL2 (136366585).
* Sialyl T antigen => (Gal)1 (GalNAc)1 (Neu5Ac)2 (Ser/Thr)1. CMP-N-acetylneuraminate + Sialyl T antigen <=> CMP + G00027 (R05914, EC 2.4.3.3, 2.4.3.7). Catalysed by N-acetylgalactosaminide alpha-2,6-sialyltransferase (sialyltransferase 7C): ST6GALNAC3 (136364909); N-acetylgalactosaminide alpha-2,6-sialyltransferase (sialyltransferase 7D): ST6GALNAC4 (136369666); alpha-N-acetylgalactosaminide alpha-2,6-sialyltransferase (sialyltransferase 7A): ST6GALNAC1; alpha-N-acetylgalactosaminide alpha-2,6-sialyltransferase (sialyltransferase 7B): ST6GALNAC2 (136369305).
* Thomsen-Friedenreich antigen => (Gal)1 (GalNAc)1 (Neu5Ac)1 (Ser/Thr)1. CMP-N-acetylneuraminate + Thomsen-Friedenreich antigen <=> CMP + G10794 (R12704, EC 2.4.3.3). Catalysed by alpha-N-acetylgalactosaminide alpha-2,6-sialyltransferase (sialyltransferase 7A): ST6GALNAC1; alpha-N-acetylgalactosaminide alpha-2,6-sialyltransferase (sialyltransferase 7B): ST6GALNAC2.
* (GalNAc)1 (GlcNAc)1 (Ser/Thr)1 => (Gal)1 (GalNAc)1 (GlcNAc)1 (Ser/Thr)1. UDP-D-galactose + G00031 <=> UDP + G00032 (R07628, EC 2.4.1.-). Catalysed by beta-1,4-galactosyltransferase 5: B4GALT5 (136368656).

The pathway described above: Mucin type O-glycan biosynthesis - Sylvia atricapilla (blackcap)
KEGG pathway sati00512
Class: Metabolism > Glycan biosynthesis and metabolism
